Enterobacter asburiae NY14333
=============================

Carbohydrate-active enzymes of this genome, by CAZy family (locus or protein name [GenBank protein]).
Taxonomy ID: 61645
Lineage: cellular organisms; Bacteria; Pseudomonadati; Pseudomonadota; Gammaproteobacteria; Enterobacterales; Enterobacteriaceae; Enterobacter; Enterobacter cloacae complex
Glycoside Hydrolases (GH) in 68 proteins; GlycosylTransferases (GT) in 47 proteins; Carbohydrate Esterases (CE) in 8 proteins; Carbohydrate-Binding Modules (CBM) in 13 proteins

GH1 (6): ACJYFW_18300 [XWV87936.1]; ACJYFW_15555 [XWV87436.1]; ACJYFW_16990 [XWV87699.1]; ACJYFW_07080 [XWV90247.1]; ACJYFW_00215 [XWV88979.1]; ACJYFW_19125 (BglA) [XWV88090.1]
GH2 (1): ACJYFW_05435 [XWV89950.1]
GH3 (3): ACJYFW_15515 (BglX) [XWV87428.1]; ACJYFW_08630 (NagZ) [XWV91201.1]; ACJYFW_09275 [XWV90662.1]
GH4 (3): ACJYFW_00100 [XWV88957.1]; ACJYFW_17200 [XWV87741.1]; ACJYFW_09055 [XWV90622.1]
GH8 (2): ACJYFW_22395 (BcsZ) [XWV91324.1]; ACJYFW_22435 [XWV88687.1]
GH13 (5): ACJYFW_14640 (AmyA) [XWV91255.1]; ACJYFW_02845 (TreC) [XWV89468.1]; ACJYFW_11385 [XWV91047.1]; ACJYFW_12700 [XWV86911.1]; ACJYFW_00740 [XWV89079.1]
GH18+CBM5+CBM5 (1): ACJYFW_07450 [XWV90319.1]
GH19+CBM73 (1): ACJYFW_07460 [XWV90321.1]
GH20 (1): ACJYFW_02865 [XWV89471.1]
GH23 (5): ACJYFW_03720 (SltY) [XWV89627.1]; ACJYFW_19360 (MltC) [XWV91293.1]; ACJYFW_17340 (MltF) [XWV87769.1]; ACJYFW_07455 (IagB) [XWV90320.1]; ACJYFW_13720 (EmtA) [XWV87101.1]
GH23+CBM50+CBM50 (1): ACJYFW_04690 (MltD) [XWV89805.1]
GH24 (6): ACJYFW_13110 [XWV86986.1]; ACJYFW_01480 [XWV89214.1]; ACJYFW_09945 [XWV90781.1]; ACJYFW_23230 [XWV88821.1]; ACJYFW_10235 [XWV90834.1]; ACJYFW_20430 [XWV88323.1]
GH31 (3): ACJYFW_07105 [XWV90252.1]; ACJYFW_23530 [XWV88879.1]; ACJYFW_00400 (YicI) [XWV89013.1]
GH32 (2): ACJYFW_15405 [XWV87409.1]; ACJYFW_11995 [XWV86778.1]
GH36 (2): ACJYFW_23415 [XWV88857.1]; ACJYFW_20760 [XWV88384.1]
GH37 (2): ACJYFW_22320 [XWV88668.1]; ACJYFW_13700 [XWV87097.1]
GH38 (1): ACJYFW_06620 (MngB) [XWV90164.1]
GH43 (1): ACJYFW_04220 [XWV89722.1]
GH43+CBM91 (1): ACJYFW_02950 [XWV89484.1]
GH65 (1): ACJYFW_12665 [XWV86904.1]
GH73 (2): ACJYFW_00745 [XWV89080.1]; ACJYFW_08500 (FlgJ) [XWV90516.1]
GH77 (1): ACJYFW_21990 (MalQ) [XWV88610.1]
GH102 (1): ACJYFW_18710 (MltA) [XWV88016.1]
GH103 (1): ACJYFW_18220 (MltB) [XWV87920.1]
GH105 (1): ACJYFW_14150 [XWV91250.1]
GH108 (1): ACJYFW_15955 [XWV87511.1]
GH186 (2): ACJYFW_08345 (MdoG) [XWV90485.1]; ACJYFW_11450 [XWV91060.1]
GHnc (5): ACJYFW_02265 [XWV89357.1]; ACJYFW_00130 [XWV88963.1]; ACJYFW_25790 [XWV91779.1]; ACJYFW_03210 [XWV89532.1]; ACJYFW_18540 [XWV87983.1]
GT2 (14): ACJYFW_15110 [XWV87351.1]; ACJYFW_15255 (WcaA) [XWV87379.1]; ACJYFW_00595 [XWV89051.1]; ACJYFW_15235 (WcaE) [XWV87375.1]; ACJYFW_15130 [XWV87355.1]; ACJYFW_08350 (MdoH) [XWV90486.1]; ACJYFW_00550 [XWV89042.1]; ACJYFW_00520 [XWV89036.1]; ACJYFW_19910 (PgaC) [XWV88224.1]; ACJYFW_22405 (BcsA) [XWV88682.1]; ACJYFW_22130 [XWV88636.1]; ACJYFW_22205 (ArnC) [XWV91318.1]; ACJYFW_10075 [XWV90807.1]; ACJYFW_00510 [XWV89034.1]
GT4 (6): ACJYFW_00590 [XWV89050.1]; ACJYFW_15210 (WcaI) [XWV87370.1]; ACJYFW_00525 [XWV89037.1]; ACJYFW_15180 (WcaL) [XWV87364.1]; ACJYFW_00530 [XWV89038.1]; ACJYFW_15120 [XWV87353.1]
GT5 (1): ACJYFW_22030 (GlgA) [XWV91315.1]
GT9 (3): ACJYFW_00535 (RfaQ) [XWV89039.1]; ACJYFW_00565 (RfaF) [XWV89045.1]; ACJYFW_00560 (RfaC) [XWV89044.1]
GT19 (1): ACJYFW_04540 (LpxB) [XWV89782.1]
GT20 (1): ACJYFW_14270 (OtsA) [XWV87206.1]
GT26 (1): ACJYFW_22725 (WecG) [XWV88731.1]
GT28 (1): ACJYFW_04120 (MurG) [XWV89702.1]
GT30 (1): ACJYFW_00515 (WaaA) [XWV89035.1]
GT35 (2): ACJYFW_21995 (MalP) [XWV88611.1]; ACJYFW_22025 (GlgP) [XWV88617.1]
GT51 (5): ACJYFW_17185 (PbpC) [XWV87738.1]; ACJYFW_21895 (MrcA) [XWV88591.1]; ACJYFW_21080 (MtgA) [XWV88443.1]; ACJYFW_04385 (MrcB) [XWV89751.1]; ACJYFW_06585 (SdhB) [XWV90157.1]
GT56 (1): ACJYFW_22735 [XWV88733.1]
GT83 (1): ACJYFW_22190 (ArnT) [XWV88647.1]
GT85 (1): ACJYFW_12410 [XWV86860.1]
GT119 (2): ACJYFW_06275 (MrdB) [XWV90109.1]; ACJYFW_04115 (FtsW) [XWV89701.1]
GT120 (1): ACJYFW_22730 (WzyE) [XWV88732.1]
GT121 (2): ACJYFW_00545 [XWV89041.1]; ACJYFW_11805 [XWV91120.1]
GT132 (1): ACJYFW_15125 [XWV87354.1]
GTnc (2): ACJYFW_15245 (WcaC) [XWV87377.1]; ACJYFW_15930 [XWV87506.1]
CE4 (1): ACJYFW_08035 (PuuE) [XWV91197.1]
CE4+GH153 (1): ACJYFW_19905 (PgaB) [XWV88223.1]
CE8 (1): ACJYFW_06795 [XWV90191.1]
CE9 (2): ACJYFW_06425 (NagA) [XWV90129.1]; ACJYFW_20745 (NagA) [XWV88381.1]
CE11 (2): ACJYFW_19525 (LpxC) [XWV88159.1]; ACJYFW_04150 (LpxC) [XWV89708.1]
CEnc (1): ACJYFW_09060 (ChbG) [XWV90623.1]
CBM34+GH13 (1): ACJYFW_05120 (MalZ) [XWV89888.1]
CBM48+GH13 (3): ACJYFW_22040 (GlgX) [XWV88619.1]; ACJYFW_11895 (TreZ) [XWV91136.1]; ACJYFW_11885 (GlgX) [XWV91135.1]
CBM50 (4): ACJYFW_14060 (MepM) [XWV87166.1]; ACJYFW_20085 (LysM) [XWV88259.1]; ACJYFW_18455 (NlpD) [XWV87966.1]; ACJYFW_19055 (ActS) [XWV88077.1]
CBMnc+GH13 (1): ACJYFW_22045 (GlgB) [XWV88620.1]